# Two-component system - Cupriavidus basilensis
KEGG pathway cbw02020
Organism: Cupriavidus basilensis (Prokaryotes > Bacteria > Betaproteobacteria > Cupriavidus)
Derived from the reference map by orthology, which does not show that the pathway is active here.
Class: Environmental Information Processing > Signal transduction

## Interactions and regulation (reference wiring, genes placed by orthology)
  Orthophosphate is linked to RR42_m2728 [phoR] (relation type not given).
  RR42_m2728 [phoR] activates RR42_m2729 [phoB]/RR42_s3093 [phoB] by phosphorylation.
  Nitrate/Nitrite is linked to RR42_m1761 [narX]/RR42_m1788 [narX] (relation type not given).
  RR42_m1761 [narX]/RR42_m1788 [narX] activates RR42_m1760 [narL]/RR42_m1789 [narL] by phosphorylation.
  RR42_m1760 [narL]/RR42_m1789 [narL] represses expression of RR42_m0448 [frdA], RR42_m0454 [frdB], RR42_m0453 [frdC] and RR42_m0452 [frdD].
  RR42_m1760 [narL]/RR42_m1789 [narL] induces expression of RR42_m1772 [narG]/RR42_m1791 [narG], RR42_m1771 [narH]/RR42_m1792 [narH], RR42_m1770 [narJ]/RR42_m1793 [narJ] and RR42_m1769 [narI]/RR42_m1794 [narI].
  Potassium cation is linked to RR42_m0683 [envZ] group (RR42_m0683 [envZ], RR42_m1594 [envZ], RR42_m1918 [envZ], RR42_m2820 [envZ]) (relation type not given).
  RR42_m0683 [envZ] group activates RR42_m0682 [ompR] group (RR42_m0682 [ompR], RR42_m1595 [ompR], RR42_m1917 [ompR], RR42_m2821 [ompR]) by phosphorylation.
  RR42_m0231 [creC] activates RR42_m0232 [creB] by phosphorylation.
  D-Glucose is linked to RR42_m1963 [rcsC]/RR42_m2451 [rcsC]/RR42_m2454 [rcsC] (relation type not given).
  Copper is linked to RR42_m1842 [cusS]/RR42_s2123 [cusS]/RR42_s2245 [cusS] (relation type not given).
  RR42_m1842 [cusS]/RR42_s2123 [cusS]/RR42_s2245 [cusS] activates RR42_m1841 [cusR]/RR42_s2124 [cusR]/RR42_s2246 [cusR] by phosphorylation.
  RR42_m1841 [cusR]/RR42_s2124 [cusR]/RR42_s2246 [cusR] induces expression of RR42_s0221 [cusC] and RR42_s0220 [cusB].
  RR42_s2852 [evgS] activates RR42_s2854 [evgA] by phosphorylation.
  Potassium cation activates RR42_m0094 [kdpD].
  RR42_m0094 [kdpD] activates RR42_m0095 [kdpE] by phosphorylation.
  RR42_m0095 [kdpE] induces expression of RR42_m0091 [kdpA], RR42_m0092 [kdpB] and RR42_m0093 [kdpC].
  RR42_m0676 [tctE] group (RR42_m0676 [tctE], RR42_m2679 [tctE], RR42_m4065 [tctE], RR42_m4205 [tctE]) activates RR42_m0675 [tctD] group (RR42_m0675 [tctD], RR42_m2678 [tctD], RR42_m4064 [tctD], RR42_m4206 [tctD]) by phosphorylation.
  RR42_m0675 [tctD] group induces expression of RR42_m0761 [tctA] group (RR42_m0761 [tctA], RR42_m3089 [tctA], RR42_m4201 [tctA], RR42_s2381 [tctA], RR42_s2955 [tctA]), RR42_m4202 [tctB]/RR42_s2380 [tctB]/RR42_s2956 [tctB] and RR42_m0674 [tctC]/RR42_m4203 [tctC].
  RR42_m2405 [glnD] activates RR42_m0890 [glnB].
  RR42_m0890 [glnB] activates RR42_m2630 [glnL].
  RR42_m2630 [glnL] activates RR42_m2629 [glnG] by phosphorylation.
  Nitrogen is linked to RR42_m2630 [glnL] and RR42_m4163 [ntrY] (relation type not given).
  RR42_m4163 [ntrY] activates RR42_m4162 [ntrX] by phosphorylation.
  Succinate/(S)-Malate/L-Aspartate is linked to RR42_m0345 [dctB]/RR42_s1082 [dctB] (relation type not given).
  RR42_m0345 [dctB]/RR42_s1082 [dctB] activates RR42_m0346 [dctD]/RR42_s1081 [dctD] by phosphorylation.
  RR42_m0346 [dctD]/RR42_s1081 [dctD] induces expression of RR42_m0344 [dctA] group (RR42_m0344 [dctA], RR42_m4022 [dctA], RR42_s1039 [dctA], RR42_s1090 [dctA], RR42_s2713 [dctA]).
  RR42_m3637 [pilS] activates the complex of RR42_m3636 [pilR] + RR42_m0428 [rpoN] by phosphorylation.
  The complex of RR42_m0881 [pilJ] + RR42_m0882 [chpA] + RR42_m0880 [pilI] activates RR42_m0878 [pilG] and RR42_m0879 [pilH] by phosphorylation.
  The complex of RR42_s3140 [cheA] + RR42_m0327 [aer] group (RR42_m0327 [aer], RR42_s3147 [aer], RR42_m2592 [tsr], RR42_s2044 [tsr], RR42_s3152 [tsr], RR42_m1577 [mcp], RR42_s0183 [mcp], RR42_s0594 [mcp], RR42_s1134 [mcp], RR42_s1325 [mcp], RR42_s1664 [mcp], RR42_s1748 [mcp], RR42_s2045 [mcp], RR42_s2406 [mcp], RR42_s2479 [mcp], RR42_s2512 [mcp], RR42_s2526 [mcp], RR42_s2925 [mcp], RR42_s3098 [mcp], RR42_s3146 [mcp], RR42_s3440 [mcp]) + RR42_s3139 [cheW]/RR42_s3148 [cheW] activates RR42_s3135 [cheY]/RR42_s3149 [cheY], RR42_s3136 [cheB] and RR42_s1303 [cheV] by phosphorylation.
  RR42_s3136 [cheB] inhibits RR42_m0327 [aer] group by demethylation.
  RR42_s3138 [cheR] activates RR42_m0327 [aer] group by methylation.
  The complex of RR42_s2945 [wspA] + RR42_s2946 [wspB]/RR42_s2948 [wspD] + RR42_s2949 [wspE] activates RR42_s2951 [wspR] and RR42_s2950 [wspF] by phosphorylation.
  RR42_s2950 [wspF] inhibits RR42_s2945 [wspA] by demethylation.
  RR42_s2951 [wspR] is linked to 3',5'-Cyclic diGMP (relation type not given).
  RR42_s2947 [wspC] activates RR42_s2945 [wspA] by methylation.
  CAI-1 is linked to RR42_s0617 [cqsS]/RR42_s1770 [cqsS] (relation type not given).
  RR42_m0428 [rpoN] induces expression of RR42_m0820 [aauS].
  RR42_m0820 [aauS] activates RR42_m0819 [aauR] by phosphorylation.
  RR42_m0819 [aauR] induces expression of RR42_s1098 [aspQ], RR42_m0533 [gltL], RR42_m0532 [gltK], RR42_m0531 [gltJ] and RR42_m0530 [gltI] group (RR42_m0530 [gltI], RR42_m0908 [gltI], RR42_m1574 [gltI], RR42_s1245 [gltI]).
  L-Glutamate is linked to RR42_m0820 [aauS] (relation type not given).
  RR42_m0219 [regB] activates RR42_m0218 [regA] by phosphorylation.
  RR42_m0218 [regA] induces expression of RR42_m2318 [CYC]/RR42_m3392 [CYC]/RR42_m4002 [CYC], RR42_m3822 [UQCRFS1], RR42_m3821 [CYTB], RR42_m3820 [CYC1], RR42_m1850 [ccoN]/RR42_m2615 [ccoN]/RR42_s3350 [ccoN], RR42_m1851 [ccoO]/RR42_m2614 [ccoO]/RR42_s3349 [ccoO], RR42_m2613 [ccoQ], RR42_m2612 [ccoP], RR42_s1033 [cydA]/RR42_s1084 [cydA]/RR42_s1564 [cydA] and RR42_s1032 [cydB]/RR42_s1083 [cydB]/RR42_s1563 [cydB].
  3-Hydroxy-palmitic acid methyl ester is linked to RR42_m3548 [phcS] (relation type not given).
  RR42_m3548 [phcS] activates RR42_m3547 [phcR] by phosphorylation.
  RR42_m3547 [phcR] indirectly inhibits RR42_m3575 [phcA].
  RR42_m3575 [phcA] induces expression of RR42_s2592 [xpsR] and RR42_s2904 [solR].
  RR42_m3575 [phcA] represses expression of RR42_s1675 [fecI], RR42_m3025 [fecR]/RR42_s1676 [fecR]/RR42_s2164 [fecR], RR42_m3637 [pilS] and RR42_m3636 [pilR].
  RR42_s2592 [xpsR] represses expression of RR42_s0021 [wza]/RR42_s2609 [wza]/RR42_s2859 [wza].
  RR42_s2592 [xpsR] induces expression of RR42_m1242 [wzb]/RR42_s0020 [wzb]/RR42_s2608 [wzb] and RR42_s0017 [etk-wzc] group (RR42_s0017 [etk-wzc], RR42_s0019 [etk-wzc], RR42_s2607 [etk-wzc], RR42_s2857 [etk-wzc], RR42_s2869 [etk-wzc]).

## Genes
  RR42_m2728: Phosphate regulon sensor protein PhoR (SphS) [K07636; EC 2.7.13.3]
  RR42_m2729: Phosphate regulon transcriptional regulatory protein PhoB (SphR) [K07657]
  RR42_s3093: Phosphate regulon transcriptional regulatory protein PhoB (SphR) [K07657]
  RR42_m2734: Phosphate ABC transporter, periplasmic phosphate-binding protein PstS [K02040]
  RR42_s1428: Phosphate ABC transporter, periplasmic phosphate-binding protein PstS [K02040]
  RR42_s3094: Phosphate ABC transporter, periplasmic phosphate-binding protein PstS [K02040]
  RR42_s1709: Nonspecific acid phosphatase precursor [K09474; EC 3.1.3.2]
  RR42_m0683: Osmolarity sensory histidine kinase EnvZ [K07638; EC 2.7.13.3]
  RR42_m1594: Osmolarity sensory histidine kinase EnvZ [K07638; EC 2.7.13.3]
  RR42_m1918: Signal transduction histidine kinase [K07638; EC 2.7.13.3]
  RR42_m2820: Osmolarity sensory histidine kinase EnvZ [K07638; EC 2.7.13.3]
  RR42_m0682: Two-component system response regulator OmpR [K07659]
  RR42_m1595: Two-component system response regulator OmpR [K07659]
  RR42_m1917: Transcriptional regulatory protein ompR [K07659]
  RR42_m2821: Two-component system response regulator OmpR [K07659]
  RR42_m2855: HtrA protease/chaperone protein [K04771; EC 3.4.21.107]
  RR42_m3028: HtrA protease/chaperone protein [K04771; EC 3.4.21.107]
  RR42_s1291: Serine protease [K04771; EC 3.4.21.107]
  RR42_s3218: macromolecule metabolism [K04771; EC 3.4.21.107]
  RR42_m0231: Two-component response regulator CreC [K07641; EC 2.7.13.3]
  RR42_m0232: Two-component response regulator CreB [K07663]
  RR42_m0680: putative RND efflux membrane fusion protein [K07799]
  RR42_m4190: putative Co/Zn/Cd efflux system membrane fusion protein [K07799]
  RR42_m0679: Cobalt-zinc-cadmium resistance protein CzcA [K07788]
  RR42_m4191: Acriflavin resistance protein [K07788]
  RR42_m0678: Cobalt-zinc-cadmium resistance protein CzcA [K07789]
  RR42_m1842: Heavy metal sensor histidine kinase [K07644; EC 2.7.13.3]
  RR42_s2123: Signal transduction histidine kinase [K07644; EC 2.7.13.3]
  RR42_s2245: Heavy metal sensor histidine kinase [K07644; EC 2.7.13.3]
  RR42_m1841: DNA-binding heavy metal response regulator [K07665]
  RR42_s2124: DNA-binding heavy metal response regulator [K07665]
  RR42_s2246: DNA-binding heavy metal response regulator [K07665]
  RR42_s0221: Heavy metal RND efflux outer membrane protein, CzcC family [K07796]
  RR42_s0220: putative Co/Zn/Cd efflux system membrane fusion protein [K07798]
  RR42_s3144: Flagellar transcriptional activator FlhD [K02403]
  RR42_s3143: Flagellar transcriptional activator FlhC [K02402]
  RR42_s0591: Flagellar biosynthesis protein FliC [K02406]
  RR42_s3129: RNA polymerase sigma factor for flagellar operon [K02405]
  RR42_s3142: Flagellar motor rotation protein MotA [K02556]
  RR42_m0094: Osmosensitive K+ channel histidine kinase KdpD [K07646; EC 2.7.13.3]
  RR42_m0095: sensor histidine kinase [K07667]
  RR42_m0091: Potassium-transporting ATPase A chain [K01546]
  RR42_m0092: Potassium-transporting ATPase B chain [K01547; EC 7.2.2.6]
  RR42_m0093: Potassium-transporting ATPase C chain [K01548]
  RR42_m0676: Tricarboxylate transport sensor protein TctE [K07649; EC 2.7.13.3]
  RR42_m2679: Sensor protein PhoQ [K07649; EC 2.7.13.3]
  RR42_m4065: two-component system, sensor protein [K07649; EC 2.7.13.3]
  RR42_m4205: Tricarboxylate transport sensor protein TctE [K07649; EC 2.7.13.3]
  RR42_m0675: Tricarboxylate transport transcriptional regulator TctD [K07774]
  RR42_m2678: Response regulator CitB of citrate metabolism [K07774]
  RR42_m4064: Two-component response regulator [K07774]
  RR42_m4206: Tricarboxylate transport transcriptional regulator TctD [K07774]
  RR42_m0761: Tricarboxylate transport membrane protein TctA [K07793]
  RR42_m3089: Tricarboxylate transport membrane protein TctA [K07793]
  RR42_m4201: Tricarboxylate transport membrane protein TctA [K07793]
  RR42_s2381: Tricarboxylate transport membrane protein TctA [K07793]
  RR42_s2955: Tricarboxylate transport membrane protein TctA [K07793]
  RR42_m4202: Tricarboxylate transport protein TctB [K07794]
  RR42_s2380: Tricarboxylate transport protein TctB [K07794]
  RR42_s2956: Tricarboxylate transport protein TctB [K07794]
  RR42_m0674: Tricarboxylate transport protein TctC [K07795]
  RR42_m4203: Tricarboxylate transport protein TctC [K07795]
  RR42_m0391: Heme A synthase, cytochrome oxidase biogenesis protein Cox15-CtaA [K02259; EC 1.17.99.9]
  RR42_m0001: Chromosomal replication initiator protein DnaA [K02313]
  RR42_m4042: RND efflux system, inner membrane transporter CmeB [K18095]
  RR42_m2938: Citrate lyase beta chain [K01644; EC 4.1.3.34]
  RR42_s0724: Malyl-CoA lyase [K01644; EC 4.1.3.34]
  RR42_s0728: L-malyl-CoA/beta-methylmalyl-CoA lyase [K01644; EC 4.1.3.34]
  RR42_s0879: Hydroxymethylglutaryl-CoA lyase [K01644; EC 4.1.3.34]
  RR42_s1116: Citrate lyase beta chain [K01644; EC 4.1.3.34]
  RR42_s3313: Citrate lyase beta chain [K01644; EC 4.1.3.34]
  RR42_s1827: Malate Na(+) symporter [K11616]
  RR42_s2198: oxalate/formate antiporter [K08177]
  RR42_s2201: Permeases of the major facilitator superfamily [K08177]
  RR42_m1761: Nitrate/nitrite sensor protein [K07673; EC 2.7.13.3]
  RR42_m1788: Nitrate/nitrite sensor protein [K07673; EC 2.7.13.3]
  RR42_m1760: Nitrate/nitrite response regulator protein [K07684]
  RR42_m1789: Nitrate/nitrite response regulator protein [K07684]
  RR42_m1772: Respiratory nitrate reductase alpha chain [K00370; EC 1.7.5.1, 1.7.99.-]
  RR42_m1791: Respiratory nitrate reductase alpha chain [K00370; EC 1.7.5.1, 1.7.99.-]
  RR42_m1771: Respiratory nitrate reductase beta chain [K00371; EC 1.7.5.1, 1.7.99.-]
  RR42_m1792: Respiratory nitrate reductase beta chain [K00371; EC 1.7.5.1, 1.7.99.-]
  RR42_m1769: Respiratory nitrate reductase gamma chain [K00374; EC 1.7.5.1, 1.7.99.-]
  RR42_m1794: Respiratory nitrate reductase gamma chain [K00374; EC 1.7.5.1, 1.7.99.-]
  RR42_m1770: Respiratory nitrate reductase delta chain [K00373]
  RR42_m1793: Respiratory nitrate reductase delta chain [K00373]
  RR42_m0448: Succinate dehydrogenase flavoprotein subunit [K00244; EC 1.3.5.1]
  RR42_m0454: Succinate dehydrogenase iron-sulfur protein [K00245; EC 1.3.5.1]
  RR42_m0453: Succinate dehydrogenase hydrophobic anchor protein [K00246]
  RR42_m0452: Succinate dehydrogenase cytochrome b-556 subunit [K00247]
  RR42_m2329: Two-component sensor histidine kinase [K07675; EC 2.7.13.3]
  RR42_m2328: Transcriptional regulatory protein UhpA [K20264]
  RR42_m1963: Signal transduction histidine kinase [K07677; EC 2.7.13.3]
  RR42_m2451: Sensor protein rcsC [K07677; EC 2.7.13.3]
  RR42_m2454: sensory box histidine kinase/response regulator [K07677; EC 2.7.13.3]
  RR42_m1962: DNA-binding capsular synthesis response regulator RcsB [K07687]
  RR42_m2452: DNA-binding capsular synthesis response regulator RcsB [K07687]
  RR42_m2453: Two-component response regulator [K07687]
  RR42_s2855: Two-component response regulator [K07687]
  RR42_s2998: hypothetical protein [K07687]
  RR42_s2852: Hybrid sensory histidine kinase in two-component regulatory system with EvgA [K07679; EC 2.7.13.3]
  RR42_s2854: DNA-binding response regulator, LuxR family, near polyamine transporter [K07690]
  RR42_m1099: hypothetical protein [K10255; EC 1.14.19.23, 1.14.19.45]
  RR42_m1956: Outer membrane usher protein [K07347]
  RR42_m2460: Outer membrane usher protein FIMD [K07347]
  RR42_m0857: hypothetical protein [K02651]
  RR42_m0858: Flp pilus assembly protein, pilin Flp [K02651]
  RR42_s3184: Flp pilus assembly protein, pilin Flp [K02651]
  RR42_m0854: Flp pilus assembly protein RcpC/CpaB [K02279]
  RR42_s3181: Flp pilus assembly protein RcpC/CpaB [K02279]
  RR42_m0853: Type II/IV secretion system secretin RcpA/CpaC, associated with Flp pilus assembly [K02280]
  RR42_s3180: Type II/IV secretion system secretin RcpA/CpaC, associated with Flp pilus assembly [K02280]
  RR42_m0848: Type II/IV secretion system ATPase TadZ/CpaE, associated with Flp pilus assembly [K02282]
  RR42_s3179: Type II/IV secretion system ATPase TadZ/CpaE, associated with Flp pilus assembly [K02282]
  RR42_m0847: Type II/IV secretion system ATP hydrolase TadA/VirB11/CpaF, TadA subfamily [K02283; EC 7.4.2.8]
  RR42_s3178: Type II/IV secretion system ATP hydrolase TadA/VirB11/CpaF, TadA subfamily [K02283; EC 7.4.2.8]
  RR42_m0846: Flp pilus assembly protein TadB [K12510]
  RR42_s3177: Flp pilus assembly protein TadB [K12510]
  RR42_m0845: Type II/IV secretion system protein TadC, associated with Flp pilus assembly [K12511]
  RR42_s3176: Type IV fimbrial assembly protein PilC [K12511]
  RR42_s3175: Flp pilus assembly protein TadD, contains TPR repeats [K27079]
  RR42_s3173: putative transmembrane protein [K27080]
  RR42_m2405: [Protein-PII] uridylyltransferase [K00990; EC 2.7.7.59]
  RR42_m0890: Nitrogen regulatory protein P-II [K04751]
  RR42_m2630: Nitrogen regulation protein NtrB [K07708; EC 2.7.13.3]
  RR42_m2629: Nitrogen regulation protein NR(I) [K07712]
  RR42_m4163: Nitrogen regulation protein NtrY [K13598; EC 2.7.13.3]
  RR42_m4162: Response regulator containing CheY-like receiver, AAA-type ATPase, and DNA-binding domains [K13599]
  RR42_m2157: Short chain fatty acids transporter [K02106]
  RR42_s1493: Short chain fatty acids transporter [K02106]
  RR42_m0176: 3-ketoacyl-CoA thiolase [K00626; EC 2.3.1.9]
  RR42_m1540: 3-ketoacyl-CoA thiolase or Acetyl-CoA acetyltransferase [K00626; EC 2.3.1.9]
  RR42_m1546: 3-ketoacyl-CoA thiolase or Acetyl-CoA acetyltransferase [K00626; EC 2.3.1.9]
  RR42_m2123: 3-ketoacyl-CoA thiolase or Acetyl-CoA acetyltransferase [K00626; EC 2.3.1.9]
  RR42_s0721: 3-ketoacyl-CoA thiolase or Acetyl-CoA acetyltransferase [K00626; EC 2.3.1.9]
  RR42_s0855: Acetyl-CoA acetyltransferase [K00626; EC 2.3.1.9]
  RR42_s0941: 3-ketoacyl-CoA thiolase or Acetyl-CoA acetyltransferase [K00626; EC 2.3.1.9]
  RR42_s0956: 3-ketoacyl-CoA thiolase or Acetyl-CoA acetyltransferase [K00626; EC 2.3.1.9]
  RR42_s1087: 3-ketoacyl-CoA thiolase or Acetyl-CoA acetyltransferase [K00626; EC 2.3.1.9]
  RR42_s1319: 3-ketoacyl-CoA thiolase or Acetyl-CoA acetyltransferase [K00626; EC 2.3.1.9]
  RR42_s1335: Acetyl-CoA acetyltransferase [K00626; EC 2.3.1.9]
  RR42_s1515: Acetyl-CoA acetyltransferase [K00626; EC 2.3.1.9]
  RR42_s1586: Acetyl-CoA acetyltransferase [K00626; EC 2.3.1.9]
  RR42_m0345: Signal transduction histidine kinase regulating C4-dicarboxylate transport system [K10125; EC 2.7.13.3]
  RR42_s1082: Chemotaxis regulator - transmits chemoreceptor signals to flagelllar motor components CheY [K10125; EC 2.7.13.3]
  RR42_m0346: Two component, Sigma-54 Specific, central transcriptional regulator of acidic amino acid uptake [K10126]
  RR42_s1081: Two component, Sigma-54 Specific, central transcriptional regulator of acidic amino acid uptake [K10126]
  RR42_m0344: Aerobic C4-dicarboxylate transporter for fumarate, L-malate, D-malate, succunate, aspartate [K11103]
  RR42_m4022: sodium:dicarboxylate symporter [K11103]
  RR42_s1039: Aerobic C4-dicarboxylate transporter for fumarate, L-malate, D-malate, succunate [K11103]
  RR42_s1090: Aerobic C4-dicarboxylate transporter for fumarate, L-malate, D-malate, succunate [K11103]
  RR42_s2713: Aerobic C4-dicarboxylate transporter for fumarate, L-malate, D-malate, succunate [K11103]
  RR42_m3637: Two-component sensor PilS [K02668; EC 2.7.13.3]
  RR42_m3636: Type IV fimbriae expression regulatory protein PilR [K02667]
  RR42_m0428: RNA polymerase sigma-54 factor RpoN [K03092]
  RR42_s3138: Chemotaxis protein methyltransferase CheR [K00575; EC 2.1.1.80]
  RR42_m1577: Methyl-accepting chemotaxis protein I (serine chemoreceptor protein) [K03406]
  RR42_s0183: Methyl-accepting chemotaxis protein I (serine chemoreceptor protein) [K03406]
  RR42_s0594: Methyl-accepting chemotaxis protein I (serine chemoreceptor protein) [K03406]
  RR42_s1134: Methyl-accepting chemotaxis protein I (serine chemoreceptor protein) [K03406]
  RR42_s1325: Methyl-accepting chemotaxis protein I (serine chemoreceptor protein) [K03406]
  RR42_s1664: Methyl-accepting chemotaxis protein I (serine chemoreceptor protein) [K03406]
  RR42_s1748: hypothetical protein [K03406]
  RR42_s2045: Methyl-accepting chemotaxis protein I (serine chemoreceptor protein) [K03406]
  RR42_s2406: Methyl-accepting chemotaxis protein I (serine chemoreceptor protein) [K03406]
  RR42_s2479: Methyl-accepting chemotaxis protein [K03406]
  RR42_s2512: Methyl-accepting chemotaxis protein I (serine chemoreceptor protein) [K03406]
  RR42_s2526: Methyl-accepting chemotaxis protein I (serine chemoreceptor protein) [K03406]
  RR42_s2925: Methyl-accepting chemotaxis protein I (serine chemoreceptor protein) [K03406]
  RR42_s3098: Methyl-accepting chemotaxis protein I (serine chemoreceptor protein) [K03406]
  RR42_s3146: Methyl-accepting chemotaxis protein I (serine chemoreceptor protein) [K03406]
  RR42_s3440: Methyl-accepting chemotaxis protein I (serine chemoreceptor protein) [K03406]
  RR42_m2592: Methyl-accepting chemotaxis protein I (serine chemoreceptor protein) [K05874]
  RR42_s2044: Methyl-accepting chemotaxis protein I (serine chemoreceptor protein) [K05874]
  RR42_s3152: Methyl-accepting chemotaxis protein I (serine chemoreceptor protein) [K05874]
  RR42_m0327: Aerotaxis sensor receptor protein [K03776]
  RR42_s3147: Aerotaxis sensor receptor protein [K03776]
  RR42_s3139: Positive regulator of CheA protein activity (CheW) [K03408]
  RR42_s3148: Positive regulator of CheA protein activity (CheW) [K03408]
  RR42_s3140: Signal transduction histidine kinase CheA [K03407; EC 2.7.13.3]
  RR42_s3135: Chemotaxis regulator - transmits chemoreceptor signals to flagelllar motor components CheY [K03413]
  RR42_s3149: Chemotaxis regulator - transmits chemoreceptor signals to flagelllar motor components CheY [K03413]
  RR42_s3136: Chemotaxis response regulator protein-glutamate methylesterase CheB [K03412; EC 3.1.1.61, 3.5.1.44]
  RR42_s1303: Chemotaxis protein CheV [K03415]
  RR42_m0881: twitching motility protein PilJ [K02660]
  RR42_m0880: type IV pili signal transduction protein PilI [K02659]
  RR42_m0882: Signal transduction histidine kinase CheA [K06596]
  RR42_m0878: twitching motility protein PilG [K02657]
  RR42_m0879: twitching motility protein PilH [K02658]
  RR42_s2947: Chemotaxis protein methyltransferase CheR [K13486]
  RR42_s2945: Methyl-accepting chemotaxis protein I (serine chemoreceptor protein) [K13487]
  RR42_s2946: Chemotaxis signal transduction protein [K13488]
  RR42_s2948: Chemotaxis signal transduction protein [K13489]
  RR42_s2949: Chemotaxis protein cheA [K13490]
  RR42_s2950: Chemotaxis response regulator protein-glutamate methylesterase CheB [K13491; EC 3.1.1.61]
  RR42_s2951: diguanylate cyclase (GGDEF domain) with PAS/PAC sensor [K11444; EC 2.7.7.65]
  RR42_s0617: Sensory box histidine kinase [K10916; EC 2.7.13.3, 3.1.3.-]
  RR42_s1770: sensor histidine kinase/response regulator LuxN [K10916; EC 2.7.13.3, 3.1.3.-]
  RR42_m1349: TRAP-type C4-dicarboxylate transport system, periplasmic component [K11688]
  RR42_m1826: TRAP transporter solute receptor, unknown substrate 5 [K11688]
  RR42_m2136: TRAP-type C4-dicarboxylate transport system, periplasmic component [K11688]
  RR42_m4158: TRAP transporter solute receptor, unknown substrate 6 [K11688]
  RR42_s0681: TRAP-type C4-dicarboxylate transport system, periplasmic component [K11688]
  RR42_s2982: TRAP-type transport system, periplasmic component, predicted N-acetylneuraminate-binding protein [K11688]
  RR42_m1347: TRAP-type C4-dicarboxylate transport system, small permease component [K11689]
  RR42_m1825: TRAP dicarboxylate transporter, DctQ subunit, unknown substrate 5 [K11689]
  RR42_m3245: TRAP dicarboxylate transporter, DctQ subunit, unknown substrate 6 [K11689]
  RR42_s0680: TRAP-type C4-dicarboxylate transport system, small permease component [K11689]
  RR42_s2981: TRAP-type C4-dicarboxylate transport system, small permease component [K11689]
  RR42_m1348: TRAP-type C4-dicarboxylate transport system, large permease component [K11690]
  RR42_m1824: TRAP dicarboxylate transporter, DctM subunit, unknown substrate 5 [K11690]
  RR42_m3246: TRAP dicarboxylate transporter, DctM subunit, unknown substrate 6 [K11690]
  RR42_s0679: TRAP-type C4-dicarboxylate transport system, large permease component [K11690]
  RR42_s2980: TRAP-type C4-dicarboxylate transport system, large permease component [K11690]
  RR42_m2137: putative gluconate TRAP family transporter, DctM subunit [K21393]
  RR42_m0820: Signal transduction histidine kinase regulating C4-dicarboxylate transport system [K17060; EC 2.7.13.3]
  RR42_m0819: Nitrogen regulation protein NR(I) [K17061]
  RR42_m0533: Glutamate Aspartate transport ATP-binding protein GltL [K10004; EC 7.4.2.1]
  RR42_m0532: Glutamate Aspartate transport system permease protein GltK [K10002]
  RR42_m0531: Glutamate Aspartate transport system permease protein GltJ [K10003]
  RR42_m0530: Glutamate Aspartate periplasmic binding protein precursor GltI [K10001]
  RR42_m0908: Glutamate Aspartate periplasmic binding protein precursor GltI [K10001]
  RR42_m1574: Glutamate/aspartate periplasmic binding protein precursor [K10001]
  RR42_s1245: Glutamate Aspartate periplasmic binding protein precursor GltI [K10001]
  RR42_s1098: L-asparaginase [K05597; EC 3.5.1.38]
  RR42_m0328: transcriptional regulator, Crp/Fnr family [K10914]
  RR42_m0836: transcriptional regulator, Crp/Fnr family [K10914]
  RR42_s0942: transcriptional regulator, Crp/Fnr family [K10914]
  RR42_s0976: transcriptional regulator, Crp/Fnr family [K10914]
  RR42_s1482: transcriptional regulator, Crp/Fnr family [K10914]
  RR42_s1667: transcriptional regulator, Crp/Fnr family [K10914]
  RR42_s1714: transcriptional regulator, Crp/Fnr family [K10914]
  RR42_s1412: Glutaminase [K01425; EC 3.5.1.2]
  RR42_m0219: Sensor histidine kinase PrrB (RegB) [K15011; EC 2.7.13.3]
  RR42_m0218: Dna binding response regulator PrrA (RegA) [K15012]
  RR42_m3822: Ubiquinol-cytochrome C reductase iron-sulfur subunit [K00411; EC 7.1.1.8]
  RR42_m3821: Ubiquinol--cytochrome c reductase, cytochrome B subunit [K00412]
  RR42_m3820: ubiquinol cytochrome C oxidoreductase, cytochrome C1 subunit [K00413]
  RR42_m2318: Cytochrome c551/c552 [K08738]
  RR42_m3392: Cytochrome c2 [K08738]
  RR42_m4002: Sulfite dehydrogenase cytochrome subunit SoxD [K08738]
  RR42_m1850: Cytochrome c oxidase subunit CcoN [K00404; EC 7.1.1.9]
  RR42_m2615: Cytochrome c oxidase subunit CcoN [K00404; EC 7.1.1.9]
  RR42_s3350: Cytochrome c oxidase subunit CcoN [K00404; EC 7.1.1.9]
  RR42_m1851: Cytochrome c oxidase subunit CcoO [K00405]
  RR42_m2614: Cytochrome c oxidase subunit CcoO [K00405]
  RR42_s3349: Cytochrome c oxidase subunit CcoO [K00405]
  RR42_m2613: Cytochrome c oxidase subunit CcoQ [K00407]
  RR42_m2612: Cytochrome c oxidase subunit CcoP [K00406]
  RR42_s1033: Cytochrome d ubiquinol oxidase subunit I [K00425; EC 7.1.1.7]
  RR42_s1084: Cytochrome d ubiquinol oxidase subunit I [K00425; EC 7.1.1.7]
  RR42_s1564: putative Cytochrome bd2, subunit I [K00425; EC 7.1.1.7]
  RR42_s1032: Cytochrome d ubiquinol oxidase subunit II [K00426; EC 7.1.1.7]
  RR42_s1083: Cytochrome d ubiquinol oxidase subunit II [K00426; EC 7.1.1.7]
  RR42_s1563: putative Cytochrome bd2, subunit II [K00426; EC 7.1.1.7]
  RR42_m3193: Type I secretion outer membrane protein, TolC precursor [K12340]
  RR42_s1925: Type I secretion system, outer membrane component LapE [K12340]
  RR42_m3549: SAM-dependent methyltransferase [K19620]
  RR42_m3548: Signal transduction histidine kinase [K19621; EC 2.7.13.3]
  RR42_m3547: CheY-like receiver protein [K19622]
  RR42_m3575: small molecule metabolism [K19624]
  RR42_s2592: structural elements [K19667]
  RR42_s0021: Polysaccharide export lipoprotein Wza [K01991]
  RR42_s2609: Polysaccharide export lipoprotein Wza [K01991]
  RR42_s2859: Polysaccharide export lipoprotein Wza [K01991]
  RR42_m1242: Low molecular weight protein tyrosine phosphatase [K25307; EC 3.1.3.48]
  RR42_s0020: Low molecular weight protein-tyrosine-phosphatase Wzb [K25307; EC 3.1.3.48]
  RR42_s2608: Low molecular weight protein-tyrosine-phosphatase Wzb [K25307; EC 3.1.3.48]
  RR42_s0017: Tyrosine-protein kinase Wzc [K16692; EC 2.7.10.3]
  RR42_s0019: Tyrosine-protein kinase Wzc [K16692; EC 2.7.10.3]
  RR42_s2607: Tyrosine-protein kinase Wzc [K16692; EC 2.7.10.3]
  RR42_s2857: Tyrosine-protein kinase Wzc [K16692; EC 2.7.10.3]
  RR42_s2869: Tyrosine-protein kinase Wzc [K16692; EC 2.7.10.3]
  RR42_s2904: Transcriptional activator protein LuxR [K19666]
  RR42_s1675: Sigma factor, ECF subfamily [K23514]
  RR42_m3025: Sigma factor regulator VreR (cytoplasmic membrane-localized) of trans-envelope signaling system [K07165]
  RR42_s1676: putative transmembrane sensor [K07165]
  RR42_s2164: Fe2+-dicitrate sensor, membrane component [K07165]
  RR42_s1456: Sensor protein rcsC [K20975; EC 2.7.13.3]
